# Protein translocation > chloroplast > inner envelope TIC translocation system > translocation channel (Tic110)

Organism: Cucumis sativus
Source: MapMan bin assignment (MapMan store resource 536)

Genes assigned to this bin (1):
- csav3_1g036690

Identifier: 23.1.3.2
Parent bin: Protein translocation > chloroplast > inner envelope TIC translocation system
